Cobalamin transport and metabolism - Chlorocebus sabaeus (green monkey)
KEGG pathway csab04980
Organism: Chlorocebus sabaeus (green monkey) (Eukaryotes > Animals > Mammals > Primates)
Projected from a reference pathway through KEGG orthologs, so not all of it need apply to this organism.
Class: Organismal Systems > Digestive system

## Interactions and regulation (reference wiring, genes placed by orthology)
TCN1 binds Cyanocobalamin/Methylcobalamin/Cobamide coenzyme.
ZNF76/ZNF143 binds HCFC1.
ZNF76/ZNF143 is linked to THAP11 (relation type not given).
HCFC1 induces expression of MMACHC.
MMAB activates Cob(II)alamin by binding.
Cobamide coenzyme activates MMUT.
Cobamide coenzyme binds MMAA.
MMAA binds MMUT.
CBLIF binds Cyanocobalamin/Methylcobalamin/Cobamide coenzyme.
TCN2 binds Cyanocobalamin/Methylcobalamin/Cobamide coenzyme.
TCN2 binds CD320.
CD320 binds TCN2.
TCN2 dissociates from Cyanocobalamin/Methylcobalamin/Cobamide coenzyme.
Hydroxocobalamin/Cyanocobalamin/Methylcobalamin activates MMACHC by binding.
Cob(II)alamin binds MMADHC.
Cob(II)alamin activates MMADHC by binding.
MMADHC changes state to Cob(II)alamin.
[Methionine synthase]-cob(II)alamin activates MTRR by binding.

## Genes
MTR (103230818): 5-methyltetrahydrofolate-homocysteine methyltransferase [K00548; EC 2.1.1.13]
MTRR (103214983): 5-methyltetrahydrofolate-homocysteine methyltransferase reductase [K00597; EC 1.16.1.8]
MMAB (103239089): methylmalonic aciduria (cobalamin deficiency) cblB type [K00798; EC 2.5.1.17]
MMUT (103221391): methylmalonyl-CoA mutase [K01847; EC 5.4.99.2]
ABCD4 (103229324): ATP binding cassette subfamily [K05678; EC 7.6.2.8]
CD320 (103233834): CD320 antigen [K06734]
MMAA (103236330): GTPase [K07588; EC 3.6.5.-]
PRDX1 (103224911): peroxiredoxin 1 [K13279; EC 1.11.1.24]
CBLIF (103234832): gastric intrinsic factor [K14615]
LMBRD1 (103243937): LMBR1 domain-containing protein 1 [K14617]
MMACHC (103224912): methylmalonic aciduria (cobalamin deficiency) cblC type, with homocystinuria [K14618; EC 1.16.1.6, 2.5.1.151]
TCN2 (103223171): transcobalamin-2 [K14619]
HCFC1 (103232813): host cell factor C1 [K14966]
ZNF76 (103221618): zinc finger protein 143/76 [K20828]
ZNF143 (103240487): zinc finger protein 143/76 [K20828]
THAP11 (103233259): THAP domain containing 11 [K23211]
TCN1 (103234808): transcobalamin-1 [K25741]
MMADHC (103217072): cobalamin trafficking protein CblD [K26006]
